Pyridoxine 5'-phosphate biosynthesis in Streptomyces xiamenensis

Class: Cofactor biosynthesis. Proteins placed by automatic annotation (unreviewed entries).

Sub-pathway: pyridoxine 5'-phosphate from D-erythrose 4-phosphate
Step 3 of 5: phosphoserine transaminase (EC 2.6.1.52). Genes: serC (SXIM_32410, A0A0F7FXD2)
  O-phospho-L-serine + 2-oxoglutarate = 3-phosphooxypyruvate + L-glutamate [RHEA:14329]
  4-(phosphooxy)-L-threonine + 2-oxoglutarate = (R)-3-hydroxy-2-oxo-4-phosphooxybutanoate + L-glutamate [RHEA:16573]
